# Photosynthesis > photophosphorylation > photosystem I > LHC-I complex > component LHCa3

Organism: Actinidia chinensis
Source: MapMan bin assignment (PLAZA 5.0)

Genes assigned to this bin (1):
- Actinidia18816

Identifier: 1.1.4.1.3
Parent bin: Photosynthesis > photophosphorylation > photosystem I > LHC-I complex
